One subsystem of 1986146.3 (emmamglass/ProbioticsAndWomensHealth), a genome-scale metabolic model of Desulfobulbus oralis: 3 reactions and 2 genes.
The model file names no subsystems; reactions are grouped by the subsystem or pathway that their identifiers have in BiGG, VMH, KEGG or MetaCyc, so a group may be only a fragment of its pathway.
Identifiers like reu:Reut_C6089 are KEGG genes, often of other species, which seem to stand in for this genome's matching genes.

1. 2-phenyl-1,3-propanediol monocarbamate:NAD+ oxidoreductase, EC 1.1.1.1
   2-Phenyl-1,3-propanediol monocarbamate + NAD ⇌ 3-Carbamoyl-2-phenylpropionaldehyde + NADH + H+  (cytosol)
   Genes: reu:Reut_C6089 or lli:uc509_1501

2. 4-hydroxy-5-phenyltetrahydro-1,3-oxazin-2-one:NAD+ oxidoreductase, EC 1.1.1.1
   4-Hydroxy-5-phenyltetrahydro-1,3-oxazin-2-one + NAD → 5-Phenyl-1,3-oxazinane-2,4-dione + NADH + H+  (cytosol)
   Genes: reu:Reut_C6089 or lli:uc509_1501

3. alcophosphamide:NAD+ oxidoreductase, EC 1.1.1.1
   Aldophosphamide + NADH + H+ ⇌ Alcophosphamide + NAD  (cytosol)
   Genes: reu:Reut_C6089 or lli:uc509_1501

Genes: reu:Reut_C6089, lli:uc509_1501

Subsystem: Drug metabolism - cytochrome P450